Pathway: Monoterpenoid biosynthesis - Solanum tuberosum (potato)
KEGG pathway sot00902
Organism: Solanum tuberosum (potato) (Eukaryotes > Plants > Eudicots > Nightshade family)
Genes are placed on KEGG's reference pathway by orthology. The organism may not use every step.
Class: Metabolism > Metabolism of terpenoids and polyketides

[Reactions]
* Geranyl diphosphate => Myrcene. Geranyl diphosphate <=> Myrcene + Diphosphate (R02009, EC 4.2.3.15). Catalysed by (-)-camphene/tricyclene/(4S)-limonene/myrcene synthase: 102591915, 102602070.
* (6E)-8-Hydroxygeraniol => (6E)-8-Oxogeranial. (6E)-8-Hydroxygeraniol + 2 NADP+ <=> (6E)-8-Oxogeranial + 2 NADPH + 2 H+ (R08499, EC 1.1.1.324). Catalysed by 8-hydroxygeraniol dehydrogenase: 102600145, drd-1 (102589753), 102599810, 102581912, 102595339, 102595669, 107061631, 102581654, 102598492, 102589424, 102604900.
* Geranyl diphosphate => (S)-Limonene. Geranyl diphosphate <=> (S)-Limonene + Diphosphate (R02013, EC 4.2.3.16). Catalysed by (-)-camphene/tricyclene/(4S)-limonene/myrcene synthase: 102591915, 102602070.
* (-)-Menthone => (+)-Neomenthol. (+)-Neomenthol + NADP+ <=> (-)-Menthone + NADPH + H+ (R02548, EC 1.1.1.208). Catalysed by (+)-neomenthol dehydrogenase: 102582452, 102606373, 102592171, 102582129, 102579253, 107061804, 102588739, 102589715, 102590047.
* Geranyl diphosphate => (-)-Camphene. Geranyl diphosphate <=> (-)-Camphene + Diphosphate (R09972, EC 4.2.3.117). Catalysed by (-)-camphene/tricyclene/(4S)-limonene/myrcene synthase: 102591915, 102602070.
